# Cell wall organisation > lignin > monolignol biosynthesis > Cyt-P450 hydroxylase electron supply

Organism: Spirodela polyrhiza
Source: MapMan bin assignment (PLAZA 5.0)

Cell wall organisation > lignin > monolignol biosynthesis > Cyt-P450 hydroxylase electron supply > NADPH:cytochrome P450 reductase (CPR) (2):
Spipo12G0054900, Spipo9G0029400

Identifier: 21.6.1.10
Parent bin: Cell wall organisation > lignin > monolignol biosynthesis
Child terms with annotated genes: Cell wall organisation > lignin > monolignol biosynthesis > Cyt-P450 hydroxylase electron supply > NADPH:cytochrome P450 reductase (CPR) (2)
